EMBL GEMs Streptomyces glaucescens GLA O: Oxidative Phosphorylation
Organism: Streptomyces glaucescens GLA O
15 reactions and 24 genes.
The model file names no subsystems; reactions are grouped by the subsystem or pathway that their identifiers have in BiGG, VMH, KEGG or MetaCyc, so a group may be only a fragment of its pathway.

1. Formate dehydrogenase (quinone-8: 2 protons), EC 1.2.2.1
   Formate [cytosol] + 3 H+ [cytosol] + Ubiquinone-8 [cytosol] => CO2 [cytosol] + Ubiquinol-8 [cytosol] + 2 H+ [extracellular space]
   Genes: WP_043499421.1

2. Glucose dehydrogenase (ubiquinone-8 as acceptor) (periplasm)
   Ubiquinone-8 [cytosol] + D-Glucose [periplasm] + H2O [periplasm] => Ubiquinol-8 [cytosol] + D-Gluconate [periplasm] + H+ [periplasm]
   Genes: WP_078957855.1

3. L-Lactate dehydrogenase (ubiquinone), EC 1.1.2.3
   L-Lactate + Ubiquinone-8 => Pyruvate + Ubiquinol-8  (cytosol)
   Genes: WP_043505618.1 or (WP_043505569.1 and WP_043505571.1 and WP_043505572.1)

4. Pyruvate oxidase
   H2O + Pyruvate + Ubiquinone-8 => Acetate + CO2 + Ubiquinol-8  (cytosol)
   Genes: WP_043504945.1

5. L-Lactate dehydrogenase (menaquinone), EC 1.1.2.3
   L-Lactate + Menaquinone 8 => Menaquinol 8 + Pyruvate  (cytosol)
   Genes: WP_043505618.1 or (WP_043505569.1 and WP_043505571.1 and WP_043505572.1)

6. NADH dehydrogenase (menaquinone-8 & 0 protons)
   H+ + Menaquinone 8 + NADH => Menaquinol 8 + NAD+  (cytosol)
   Genes: WP_043502481.1 or WP_078957710.1

7. NADH dehydrogenase (ubiquinone-8 )
   H+ + NADH + Ubiquinone-8 => NAD+ + Ubiquinol-8  (cytosol)
   Genes: WP_078957710.1

8. NADH dehydrogenase (demethylmenaquinone-8 & 0 protons)
   2-Demethylmenaquinone 8 + H+ + NADH => 2-Demethylmenaquinol 8 + NAD+  (cytosol)
   Genes: WP_078957710.1

9. NADPH Quinone Reductase (Ubiquinone-8)
   H+ + NADPH + Ubiquinone-8 => NADP+ + Ubiquinol-8  (cytosol)
   Genes: WP_043501969.1

10. NADPH Quinone Reductase (Menaquinone-8)
   H+ + Menaquinone 8 + NADPH => Menaquinol 8 + NADP+  (cytosol)
   Genes: WP_043502481.1

11. Nitrite Reductase (NADH), EC 1.7.1.4
   5 H+ + 3 NADH + Nitrite => 2 H2O + 3 NAD+ + Ammonium  (cytosol)
   Genes: WP_043500691.1 and WP_043500694.1 and WP_043504897.1

12. QRr
   H+ + NADPH + Ubiquinone => NADP+ + Ubiquinol  (cytosol)
   Genes: WP_043502550.1

13. Thioredoxin reductase (NADPH), EC 1.8.1.9
   H+ + NADPH + Oxidized thioredoxin => NADP+ + Reduced thioredoxin  (cytosol)
   Genes: WP_043497975.1 or WP_043502388.1 or WP_078957602.1

14. CYO1a
   2 H+ [cytosol] + 2 Ferricytochrome c [cytosol] + Ubiquinol [cytosol] => 2 H+ [extracellular space] + 2 Ferrocytochrome c C42H53FeN8O6S2 [cytosol] + Ubiquinone [cytosol]
   Genes: WP_043500152.1 and WP_043500154.1 and WP_043500156.1

15. CYO1b
   0.5 O2 + 2 Ferrocytochrome c C42H53FeN8O6S2 => H2O + 2 Ferricytochrome c  (cytosol)
   Genes: WP_043500159.1 and WP_043500171.1 and WP_043500173.1 and WP_078957640.1

Genes: WP_043500152.1, WP_043500154.1, WP_043500156.1, WP_043500159.1, WP_043500171.1, WP_043500173.1, WP_078957640.1, WP_043499421.1, WP_078957855.1, WP_043505618.1, WP_043505569.1, WP_043505571.1, WP_043505572.1, WP_043502481.1, WP_078957710.1, WP_043501969.1, WP_043500691.1, WP_043500694.1, WP_043504897.1, WP_043504945.1, WP_043502550.1, WP_043497975.1, WP_043502388.1, WP_078957602.1